Pathway: Pyrimidine metabolism - Oryza brachyantha (malo sina)
KEGG pathway obr00240
Organism: Oryza brachyantha (malo sina) (Eukaryotes > Plants > Monocots > Grass family)
Genes are placed on KEGG's reference pathway by orthology. The organism may not use every step.
Class: Metabolism > Nucleotide metabolism

Pyrimidine degradation, uracil => beta-alanine, thymine => 3-aminoisobutanoate (module M00046, complete in this genome)
(1) Uracil <=> 5,6-Dihydrouracil. 5,6-Dihydrouracil + NADP+ <=> Uracil + NADPH + H+ (R00978, EC 1.3.1.2). Catalysed by dihydropyrimidine dehydrogenase (NADP+): 102714808.
(2) 5,6-Dihydrouracil <=> 3-Ureidopropionate. 5,6-Dihydrouracil + H2O <=> 3-Ureidopropionate (R02269, EC 3.5.2.2). Catalysed by dihydropyrimidinase: 102717673.
(3) 3-Ureidopropionate => beta-Alanine. 3-Ureidopropionate + H2O <=> beta-Alanine + CO2 + Ammonia (R00905, EC 3.5.1.6). Catalysed by beta-ureidopropionase: 102710997.
(4) New starting compound: Thymine <=> (R)-5,6-Dihydrothymine. (R)-5,6-Dihydrothymine + NADP+ <=> Thymine + NADPH + H+ (R01415, EC 1.3.1.2). Catalysed by dihydropyrimidine dehydrogenase (NADP+): 102714808.
(5) (R)-5,6-Dihydrothymine <=> (R)-3-Ureidoisobutyrate. (R)-5,6-Dihydrothymine + H2O <=> (R)-3-Ureidoisobutyrate (R03055, EC 3.5.2.2). Catalysed by dihydropyrimidinase: 102717673.
(6) (R)-3-Ureidoisobutyrate => (R)-3-Amino-2-methylpropanoate. (R)-3-Ureidoisobutyrate + H2O <=> (R)-3-Amino-2-methylpropanoate + CO2 + Ammonia (R04666, EC 3.5.1.6). Catalysed by beta-ureidopropionase: 102710997.

Pyrimidine deoxyribonucleotide biosynthesis, UDP => dTTP (module M00938, complete in this genome)
(1) UDP => dUDP. dUDP + Thioredoxin disulfide + H2O <=> Thioredoxin + UDP (R02018, EC 1.17.4.1). Catalysed by ribonucleoside-diphosphate reductase subunit M1: 102712823, 102705882; ribonucleoside-diphosphate reductase subunit M2: 102712731, 102703692.
(2) dUDP <=> dUTP. ATP + dUDP <=> ADP + dUTP (R02331, EC 2.7.4.6). Catalysed by nucleoside-diphosphate kinase: 102715036, 102713577, 102715809.
(3) dUTP => dUMP. dUTP + H2O <=> dUMP + Diphosphate (R02100, EC 3.6.1.23). Catalysed by dUTP diphosphatase: 102707475.
(4) dUMP => dTMP. dUMP + 5,10-Methylenetetrahydrofolate <=> Dihydrofolate + dTMP (R02101, EC 2.1.1.45). Catalysed by dihydrofolate reductase / thymidylate synthase: 102699594, 102706896.
(5) dTMP => dTDP. ATP + dTMP <=> ADP + dTDP (R02094, EC 2.7.4.9). Catalysed by dTMP kinase: 102708264.
(6) dTDP <=> dTTP. ATP + dTDP <=> ADP + dTTP (R02093, EC 2.7.4.6). Catalysed by nucleoside-diphosphate kinase: 102715036, 102713577, 102715809.

Pyrimidine ribonucleotide biosynthesis, UMP => UDP/UTP,CDP/CTP (module M00052, complete in this genome)
(1) UMP <=> UDP. ATP + UMP <=> ADP + UDP (R00158, EC 2.7.4.14, 2.7.4.22). Catalysed by uridylate kinase: 102722363; UMP-CMP kinase: 102709434, 102700903, 102716775, 102718754.
(2) UDP <=> UTP. ATP + UDP <=> ADP + UTP (R00156, EC 2.7.4.6). Catalysed by nucleoside-diphosphate kinase: 102715036, 102713577, 102715809.
(3) UTP => CTP. ATP + UTP + Ammonia <=> ADP + Orthophosphate + CTP (R00571, EC 6.3.4.2). Catalysed by CTP synthase: 102710918, 102711025, 102707493, 102718604. Alternatively: ATP + UTP + L-Glutamine + H2O <=> ADP + Orthophosphate + CTP + L-Glutamate (R00573, EC 6.3.4.2). Catalysed by CTP synthase: 102710918, 102711025, 102707493, 102718604.
(4) CTP <=> CDP. ATP + CDP <=> ADP + CTP (R00570, EC 2.7.4.6). Catalysed by nucleoside-diphosphate kinase: 102715036, 102713577, 102715809.

Deoxyribonucleotide biosynthesis, ADP/GDP/CDP/UDP => dATP/dGTP/dCTP/dUTP (module M00053, complete in this genome)
(1) ADP => dADP. dADP + Thioredoxin disulfide + H2O <=> Thioredoxin + ADP (R02017, EC 1.17.4.1). Catalysed by ribonucleoside-diphosphate reductase subunit M1: 102712823, 102705882; ribonucleoside-diphosphate reductase subunit M2: 102712731, 102703692.
(2) dADP => dATP. ATP + dADP <=> ADP + dATP (R01137, EC 2.7.4.6). Catalysed by nucleoside-diphosphate kinase: 102715036, 102713577, 102715809.
(3) New starting compound: GDP => dGDP. dGDP + Thioredoxin disulfide + H2O <=> GDP + Thioredoxin (R02019, EC 1.17.4.1). Catalysed by ribonucleoside-diphosphate reductase subunit M1: 102712823, 102705882; ribonucleoside-diphosphate reductase subunit M2: 102712731, 102703692.
(4) dGDP => dGTP. ATP + dGDP <=> ADP + dGTP (R01857, EC 2.7.4.6). Catalysed by nucleoside-diphosphate kinase: 102715036, 102713577, 102715809.
(5) New starting compound: CDP => dCDP. dCDP + Thioredoxin disulfide + H2O <=> Thioredoxin + CDP (R02024, EC 1.17.4.1). Catalysed by ribonucleoside-diphosphate reductase subunit M1: 102712823, 102705882; ribonucleoside-diphosphate reductase subunit M2: 102712731, 102703692.
(6) dCDP <=> dCTP. ATP + dCDP <=> ADP + dCTP (R02326, EC 2.7.4.6). Catalysed by nucleoside-diphosphate kinase: 102715036, 102713577, 102715809.
(7) New starting compound: UDP => dUDP. Reaction R02018 (102712823, 102705882, 102712731, 102703692), as in step 1 of module M00938.
(8) dUDP <=> dUTP. Reaction R02331 (102715036, 102713577, 102715809), as in step 2 of module M00938.

Further reactions
  L-Glutamine => Carbamoyl phosphate. 2 ATP + L-Glutamine + HCO3- + H2O <=> 2 ADP + Orthophosphate + L-Glutamate + Carbamoyl phosphate (R00575, EC 6.3.5.5). Catalysed by carbamoyl-phosphate synthase large subunit: 102707828; carbamoyl-phosphate synthase small subunit: 102713877.
  Carbamoyl phosphate => N-Carbamoyl-L-aspartate. Carbamoyl phosphate + L-Aspartate <=> Orthophosphate + N-Carbamoyl-L-aspartate (R01397, EC 2.1.3.2). Catalysed by aspartate carbamoyltransferase catalytic subunit: 102704997.
  N-Carbamoyl-L-aspartate <=> (S)-Dihydroorotate. (S)-Dihydroorotate + H2O <=> N-Carbamoyl-L-aspartate (R01993, EC 3.5.2.3). Catalysed by dihydroorotase: 102710551.
  (S)-Dihydroorotate <=> Orotate. (S)-Dihydroorotate + Quinone <=> Orotate + Hydroquinone (R01868, EC 1.3.5.2). Catalysed by dihydroorotate dehydrogenase: 102704515.
  Orotate + 5-Phospho-alpha-D-ribose 1-diphosphate <=> Orotidine 5'-phosphate. Orotidine 5'-phosphate + Diphosphate <=> Orotate + 5-Phospho-alpha-D-ribose 1-diphosphate (R01870, EC 2.4.2.10). Catalysed by uridine monophosphate synthetase: 107303477, 102701678.
  Orotidine 5'-phosphate => UMP. Orotidine 5'-phosphate <=> UMP + CO2 (R00965, EC 4.1.1.23). Catalysed by uridine monophosphate synthetase: 107303477, 102701678.
  Uracil => UMP. UMP + Diphosphate <=> Uracil + 5-Phospho-alpha-D-ribose 1-diphosphate (R00966, EC 2.4.2.9). Catalysed by uracil phosphoribosyltransferase: 102722862, 102710209.
  UMP => Uridine. UMP + H2O <=> Uridine + Orthophosphate (R00963, EC 3.1.3.5). Catalysed by 5'/3'-nucleotidase: 102713705, 102721291.
  Uridine => UMP. ATP + Uridine <=> ADP + UMP (R00964, EC 2.7.1.48). Catalysed by uridine kinase: 102721048, 102714055, 102709867, 102723079, 102714153.
  Uracil <=> Pseudouridine 5'-phosphate. Uracil + D-Ribose 5-phosphate <=> Pseudouridine 5'-phosphate + H2O (R01055, EC 4.2.1.70). Catalysed by pseudouridylate synthase: 102712749.
  Uridine => UMP. UTP + Uridine <=> UDP + UMP (R00967). Catalysed by uridine kinase: 102721048, 102714055, 102709867, 102723079, 102714153.
  Uridine => UMP. GTP + Uridine <=> GDP + UMP (R00968, EC 2.7.1.48). Catalysed by uridine kinase: 102721048, 102714055, 102709867, 102723079, 102714153.
  Uridine => UMP. ITP + Uridine <=> IDP + UMP (R00970). Catalysed by uridine kinase: 102721048, 102714055, 102709867, 102723079, 102714153.
  Uridine => Uracil. Uridine + H2O <=> Uracil + D-Ribose (R01080, EC 3.2.2.3). Catalysed by uridine nucleosidase: 102706681, 102720262, 102722758.
  Uridine => UMP. dGTP + Uridine <=> dGDP + UMP (R01880). Catalysed by uridine kinase: 102721048, 102714055, 102709867, 102723079, 102714153.
  Uridine => UMP. dTTP + Uridine <=> dTDP + UMP (R02097). Catalysed by uridine kinase: 102721048, 102714055, 102709867, 102723079, 102714153.
  Uridine => UMP. dCTP + Uridine <=> dCDP + UMP (R02327). Catalysed by uridine kinase: 102721048, 102714055, 102709867, 102723079, 102714153.
  Uridine => UMP. dUTP + Uridine <=> dUDP + UMP (R02332). Catalysed by uridine kinase: 102721048, 102714055, 102709867, 102723079, 102714153.
  UDP => UMP. UDP + H2O <=> UMP + Orthophosphate (R00155, EC 3.6.1.5). Catalysed by apyrase: 102718637, 102716237; apyrase: 102710425, 102699633, 102711794, 102708017.
  dUMP => dUDP. ATP + dUMP <=> ADP + dUDP (R02098, EC 2.7.4.9). Catalysed by dTMP kinase: 102708264.
  dUMP => Deoxyuridine. dUMP + H2O <=> Deoxyuridine + Orthophosphate (R02102, EC 3.1.3.5, 3.1.3.89). Catalysed by 5'/3'-nucleotidase: 102713705, 102721291; 5'-deoxynucleotidase: 102699833, 102710845.
  Deoxyuridine => dUMP. ATP + Deoxyuridine <=> ADP + dUMP (R02099, EC 2.7.1.21). Catalysed by thymidine kinase: 102712703.
  dTMP => Thymidine. dTMP + H2O <=> Thymidine + Orthophosphate (R01569, EC 3.1.3.5, 3.1.3.89). Catalysed by 5'/3'-nucleotidase: 102713705, 102721291; 5'-deoxynucleotidase: 102699833, 102710845.
  Thymidine => dTMP. ATP + Thymidine <=> ADP + dTMP (R01567, EC 2.7.1.21). Catalysed by thymidine kinase: 102712703.
  dTDP => dTMP. dTDP + H2O <=> dTMP + Orthophosphate (R02092, EC 3.6.1.5). Catalysed by apyrase: 102718637, 102716237; apyrase: 102710425, 102699633, 102711794, 102708017.
  dTTP => dTDP. dTTP + H2O <=> dTDP + Orthophosphate (R02095, EC 3.6.1.5). Catalysed by apyrase: 102718637, 102716237; apyrase: 102710425, 102699633, 102711794, 102708017.
  dTTP => dTMP. dTTP + H2O <=> dTMP + Diphosphate (R11323, EC 3.6.1.9). Catalysed by ectonucleotide pyrophosphatase/phosphodiesterase family member 1/3: 102700578.
  UTP => UDP. UTP + H2O <=> UDP + Orthophosphate (R00159, EC 3.6.1.5). Catalysed by apyrase: 102718637, 102716237; apyrase: 102710425, 102699633, 102711794, 102708017.
  UTP => UMP. UTP + H2O <=> UMP + Diphosphate (R00662, EC 3.6.1.9). Catalysed by ectonucleotide pyrophosphatase/phosphodiesterase family member 1/3: 102700578.
  CTP => CMP. CTP + H2O <=> CMP + Diphosphate (R00515, EC 3.6.1.9). Catalysed by ectonucleotide pyrophosphatase/phosphodiesterase family member 1/3: 102700578.
  Cytidine => CMP. ATP + Cytidine <=> ADP + CMP (R00513, EC 2.7.1.48). Catalysed by uridine kinase: 102721048, 102714055, 102709867, 102723079, 102714153.
  CMP => Cytidine. CMP + H2O <=> Cytidine + Orthophosphate (R00511, EC 3.1.3.5, 3.1.3.91). Catalysed by 5'/3'-nucleotidase: 102713705, 102721291; 7-methylguanosine nucleotidase: 102719847.
  Cytidine => CMP. UTP + Cytidine <=> UDP + CMP (R00516). Catalysed by uridine kinase: 102721048, 102714055, 102709867, 102723079, 102714153.
  CMP <=> CDP. ATP + CMP <=> ADP + CDP (R00512, EC 2.7.4.14). Catalysed by UMP-CMP kinase: 102709434, 102700903, 102716775, 102718754.
  CDP => CMP. CDP + H2O <=> CMP + Orthophosphate (R00514, EC 3.6.1.5). Catalysed by apyrase: 102718637, 102716237; apyrase: 102710425, 102699633, 102711794, 102708017.
  dCTP => dCMP. dCTP + H2O <=> dCMP + Diphosphate (R01668, EC 3.6.1.12). Catalysed by dCTP diphosphatase: 102721832, 102706375.
  dCMP => dUMP. dCMP + H2O <=> dUMP + Ammonia (R01663, EC 3.5.4.12). Catalysed by dCMP deaminase: 102708661.
  dCMP => Deoxycytidine. dCMP + H2O <=> Deoxycytidine + Orthophosphate (R01664, EC 3.1.3.5, 3.1.3.89). Catalysed by 5'/3'-nucleotidase: 102713705, 102721291; 5'-deoxynucleotidase: 102699833, 102710845.
  dCMP <=> dCDP. ATP + dCMP <=> ADP + dCDP (R01665, EC 2.7.4.14). Catalysed by UMP-CMP kinase: 102709434, 102700903, 102716775, 102718754.
  2'-Deoxy-5-hydroxymethylcytidine-5'-diphosphate => 2'-Deoxy-5-hydroxymethylcytidine-5'-triphosphate. 2'-Deoxy-5-hydroxymethylcytidine-5'-diphosphate + ATP <=> 2'-Deoxy-5-hydroxymethylcytidine-5'-triphosphate + ADP (R00139, EC 2.7.4.6). Catalysed by nucleoside-diphosphate kinase: 102715036, 102713577, 102715809.
  Deoxycytidine => Deoxyuridine. Deoxycytidine + H2O <=> Deoxyuridine + Ammonia (R02485, EC 3.5.4.5). Catalysed by cytidine deaminase: 102714799.
  Cytidine => CMP. GTP + Cytidine <=> GDP + CMP (R00517, EC 2.7.1.48). Catalysed by uridine kinase: 102721048, 102714055, 102709867, 102723079, 102714153.
  Cytidine => CMP. dATP + Cytidine <=> dADP + CMP (R01548). Catalysed by uridine kinase: 102721048, 102714055, 102709867, 102723079, 102714153.
  Cytidine => Uridine. Cytidine + H2O <=> Uridine + Ammonia (R01878, EC 3.5.4.5). Catalysed by cytidine deaminase: 102714799.
  Cytidine => CMP. dGTP + Cytidine <=> dGDP + CMP (R02091). Catalysed by uridine kinase: 102721048, 102714055, 102709867, 102723079, 102714153.
  Cytidine => CMP. dCTP + Cytidine <=> dCDP + CMP (R02371). Catalysed by uridine kinase: 102721048, 102714055, 102709867, 102723079, 102714153.
  Cytidine => CMP. dUTP + Cytidine <=> dUDP + CMP (R02372). Catalysed by uridine kinase: 102721048, 102714055, 102709867, 102723079, 102714153.
  CTP => CDP. CTP + H2O <=> CDP + Orthophosphate (R00569, EC 3.6.1.5). Catalysed by apyrase: 102718637, 102716237; apyrase: 102710425, 102699633, 102711794, 102708017.
  3'-UMP => Uridine. 3'-UMP + H2O <=> Uridine + Orthophosphate (R01877, EC 3.1.3.6). Catalysed by 5'/3'-nucleotidase: 102713705, 102721291.
  3'-CMP => Cytidine. 3'-CMP + H2O <=> Cytidine + Orthophosphate (R02370, EC 3.1.3.6). Catalysed by 5'/3'-nucleotidase: 102713705, 102721291.

Modules complete in this genome
  Pyrimidine degradation, uracil => beta-alanine, thymine => 3-aminoisobutanoate (M00046)
  Pyrimidine ribonucleotide biosynthesis, UMP => UDP/UTP,CDP/CTP (M00052)
  Deoxyribonucleotide biosynthesis, ADP/GDP/CDP/UDP => dATP/dGTP/dCTP/dUTP (M00053)
  Pyrimidine deoxyribonucleotide biosynthesis, UDP => dTTP (M00938)
